Glycolysis in Roseivirga misakiensis

Class: Carbohydrate degradation. Proteins placed by automatic annotation (unreviewed entries).

Sub-pathway: D-glyceraldehyde 3-phosphate and glycerone phosphate from D-glucose
Step 2 of 4: glucose-6-phosphate isomerase (EC 5.3.1.9). Genes: pgi (BFP71_06710, A0A1E5T344)
  alpha-D-glucose 6-phosphate = beta-D-fructose 6-phosphate [RHEA:11816]
Step 3 of 4: 6-phosphofructokinase (EC 2.7.1.11). Genes: pfkA (BFP71_06845, A0A1E5T3B5)
  beta-D-fructose 6-phosphate + ATP = beta-D-fructose 1,6-bisphosphate + ADP + H(+) [RHEA:16109]
Step 4 of 4: fructose-bisphosphate aldolase (EC 4.1.2.13). Genes: BFP71_06850 (A0A1E5T382)
  beta-D-fructose 1,6-bisphosphate = D-glyceraldehyde 3-phosphate + dihydroxyacetone phosphate [RHEA:14729]

Sub-pathway: D-glyceraldehyde 3-phosphate from glycerone phosphate
Step 1 of 1: triose-phosphate isomerase (EC 5.3.1.1). Genes: tpiA (BFP71_00090, A0A1E5T7U1)
  D-glyceraldehyde 3-phosphate = dihydroxyacetone phosphate [RHEA:18585]

Sub-pathway: pyruvate from D-glyceraldehyde 3-phosphate
Step 2 of 5: phosphoglycerate kinase (EC 2.7.2.3). Genes: pgk (BFP71_07875, A0A1E5SK42)
  (2R)-3-phosphoglycerate + ATP = (2R)-3-phospho-glyceroyl phosphate + ADP [RHEA:14801]
Step 3 of 5: phosphoglycerate mutase (2,3-diphosphoglycerate-dependent) (EC 5.4.2.11); phosphoglycerate mutase (2,3-diphosphoglycerate-independent) (EC 5.4.2.12). Genes: gpmI (BFP71_04775, A0A1E5T6G8)
  (2R)-2-phosphoglycerate = (2R)-3-phosphoglycerate [RHEA:15901]
Step 4 of 5: phosphopyruvate hydratase (EC 4.2.1.11). Genes: eno (BFP71_08495, A0A1E5SKF4)
  (2R)-2-phosphoglycerate = phosphoenolpyruvate + H2O [RHEA:10164]
Step 5 of 5: pyruvate kinase (EC 2.7.1.40). Genes: BFP71_10495 (A0A1E5SLG2)
  pyruvate + ATP = phosphoenolpyruvate + ADP + H(+) [RHEA:18157]
